L-homocysteine biosynthesis in Catellatospora coxensis

Class: Amino-acid biosynthesis. Proteins placed by automatic annotation (unreviewed entries).

Sub-pathway: L-homocysteine from S-adenosyl-L-homocysteine
Step 1 of 1: adenosylhomocysteinase (EC 3.13.2.1). Genes: ahcY (Cco03nite_11860, A0A8J3P585)
  S-adenosyl-L-homocysteine + H2O = L-homocysteine + adenosine [RHEA:21708]
